N(7)-methylguanine-tRNA biosynthesis in Arcobacter nitrofigilis DSM 7299

Class: tRNA modification. Proteins placed by automatic annotation (unreviewed entries).

Member: tRNA (guanine(46)-N(7))-methyltransferase (EC 2.1.1.33). Genes: trmB (Arnit_1402, D5V5C5)
  guanosine(46) in tRNA + S-adenosyl-L-methionine = N(7)-methylguanosine(46) in tRNA + S-adenosyl-L-homocysteine [RHEA:42708]
